Organism: Mycolicibacterium fallax. Proteins placed by automatic annotation (unreviewed entries).

Sub-pathway: FMN from riboflavin (ATP route)
Step 1 of 1: riboflavin kinase (EC 2.7.1.26); FAD synthase (EC 2.7.7.2). Genes: AWC04_06835 (A0A1X1RGS9)
  riboflavin + ATP = FMN + ADP + H(+) [RHEA:14357]
  FMN + ATP + H(+) = FAD + diphosphate [RHEA:17237]

Pathway: FMN biosynthesis (cofactor biosynthesis) in Mycolicibacterium fallax.
